KBase model GCF_000022305.1: Nicotinate and nicotinamide metabolism
Organism: [Acidovorax] ebreus TPSY
13 reactions and 13 genes.
The model file names no subsystems; reactions are grouped by the subsystem or pathway that their identifiers have in BiGG, VMH, KEGG or MetaCyc, so a group may be only a fragment of its pathway.

1. Nicotinamide ribonucleotide phosphohydrolase (rxn01670_c0), EC 3.1.3.5
   H2O + Nicotinamide ribonucleotide => Phosphate + N-Ribosylnicotinamide  (cytosol)
   Genes: DTPSY_RS03320 and DTPSY_RS03175

2. Nicotinamide amidohydrolase (rxn00938_c0), EC 3.5.1.19, 3.5.1.4
   H2O + Nicotinamide => NH3 + Niacin  (cytosol)
   Genes: DTPSY_RS03370

3. Nicotinate D-ribonucleotide:diphosphate phosphoribosyltransferase (rxn01265_c0), EC 2.4.2.11
   PPi + Nicotinate ribonucleotide <=> PRPP + Niacin  (cytosol)
   Genes: DTPSY_RS06865

4. Nicotinate-nucleotide:pyrophosphate phosphoribosyltransferase (carboxylating) (rxn02402_c0), EC 2.4.2.19
   H+ + PRPP + Quinolinate => CO2 + PPi + Nicotinate ribonucleotide  (cytosol)
   Genes: DTPSY_RS14130

5. Nicotinate D-ribonucleotide phosphohydrolase (rxn02400_c0), EC 3.1.3.5
   H2O + Nicotinate ribonucleotide => Phosphate + Nicotinate D-ribonucleoside  (cytosol)
   Genes: DTPSY_RS03320 and DTPSY_RS03175

6. ATP:nicotinamide-nucleotide adenylyltransferase (rxn02155_c0), EC 2.7.7.1, 2.7.7.18
   ATP + Nicotinate ribonucleotide => PPi + Deamido-NAD  (cytosol)

7. Deamido-NAD+:L-glutamine amido-ligase (AMP-forming) (rxn00190_c0), EC 6.3.5.1
   H2O + ATP + L-Glutamine + Deamido-NAD => NAD + PPi + AMP + L-Glutamate + 2 H+  (cytosol)
   Genes: DTPSY_RS09850

8. deamido-NAD+:ammonia ligase (AMP-forming) (rxn00138_c0), EC 6.3.1.5, 6.3.5.1
   ATP + NH3 + Deamido-NAD => NAD + PPi + AMP + 2 H+  (cytosol)
   Genes: DTPSY_RS09850

9. ATP:nicotinamide-nucleotide adenylyltransferase (rxn00105_c0), EC 2.7.7.1, 2.7.7.18
   ATP + Nicotinamide ribonucleotide <=> NAD + PPi  (cytosol)
   Genes: DTPSY_RS03365

10. NADPH:NAD+ oxidoreductase (B-specific) (rxn00083_c0), EC 1.6.1.1, 1.6.1.2, 1.6.1.3
   NAD + NADPH <=> NADH + NADP  (cytosol)
   Genes: (DTPSY_RS16575 and DTPSY_RS16585) or DTPSY_RS16570

11. ATP:NAD+ 2'-phosphotransferase (rxn00077_c0), EC 2.7.1.23
   ATP + NAD <=> NADP + ADP + H+  (cytosol)
   Genes: DTPSY_RS04130

12. L-aspartate:oxygen oxidoreductase (rxn00338_c0), EC 1.4.3.16
   O2 + L-Aspartate => H2O2 + H+ + Iminoaspartate  (cytosol)
   Genes: DTPSY_RS14105

13. glycerone phosphate:iminosuccinate alkyltransferase (cyclizing) (rxn02988_c0), EC 2.5.1.72
   Glycerone-phosphate + Iminoaspartate => 2 H2O + Phosphate + Quinolinate  (cytosol)
   Genes: DTPSY_RS14125